inosine-5'-phosphate biosynthesis II

Organism: Chlamydomonas reinhardtii
Source: ChlamyCyc 9.0 (computationally predicted pathway/genome database)

Identifier: PWY-6124
Synonyms: IMP biosynthesis II
Pathway class: Inosine-5'-phosphate Biosynthesis
Part of: superpathway of purine nucleotides de novo biosynthesis I
Linked pathways: 5-amino-1-(5-phospho-β-D-ribosyl)imidazole -> 5-Aminoimidazole Ribonucleotide Biosynthesis
Evidence: computational

Summary:
Supporting evidence for this pathway in Chlamydomonas reinhardtii: This pathway is on the list of Common Viridiplantae Pathways (CVP) generated for the COMET project, which includes pathways that are thought to be present in all or most Viridiplantae species including algae. All UPP pathways are automatically imported into databases regardless of Pathologic predictions.

Summary from MetaCyc:

De novo biosynthesis of purines starts with the synthesis of IMP, which can be converted to all other purines.

In the bacterium Escherichia coli IMP is synthesized from 5-amino-1-(5-phospho-β-D-ribosyl)imidazole in 6 steps (see inosine-5'-phosphate biosynthesis I). In eukaryotes the pathway consists of only 5 steps. The difference is in the first two steps, which are replaced in eukaryotes with a single reaction.

The first 3 steps of this pathway are catalyzed in the yeast Saccharomyces cerevisiae by individual enzymes, while the last two steps are catalyzed by a single multifunctional enzyme|. Saccharomyces cerevisiae possesses two isozymes of the multifunctional enzyme, encoded by the YLR028C and YMR120C genes. While these isozymes are indistinguishable with respect to activity, cellular location and subunit structure, they do differ in expression levels, and Ade17 is the major isozyme, accounting for approximately 90% activity[PMID 10877846, 9143321].

Reactions in order:
1. 5-amino-1-(5-phospho-β-D-ribosyl)imidazole + CO2 <=> 2 H+ + 5-amino-1-(5-phospho-D-ribosyl)imidazole-4-carboxylate (EC 4.1.1.21; AIRCARBOXY-RXN)
   enzyme: phosphoribosylaminoimidazole carboxylase, encoded by Cre12.g503300; evidence: computational
2. ATP + 5-amino-1-(5-phospho-D-ribosyl)imidazole-4-carboxylate + L-aspartate => H+ + ADP + phosphate + 5'-phosphoribosyl-4-(N-succinocarboxamide)-5-aminoimidazole (EC 6.3.2.6; SAICARSYN-RXN)
   enzyme: phosphoribosylaminoimidazole-succinocarboxamide synthase, encoded by Cre03.g202113; evidence: computational
3. 5'-phosphoribosyl-4-(N-succinocarboxamide)-5-aminoimidazole <=> fumarate + 5-amino-1-(5-phospho-D-ribosyl)imidazole-4-carboxamide (EC 4.3.2.2; AICARSYN-RXN)
   enzyme: 5'-phosphoribosyl-4-(N-succinocarboxamide)-5-aminoimidazole lyase, encoded by Cre13.g565450, Cre13.g565321; evidence: computational
4. a 10-formyltetrahydrofolate + 5-amino-1-(5-phospho-D-ribosyl)imidazole-4-carboxamide <=> a tetrahydrofolate + 5-formamido-1-(5-phospho-D-ribosyl)-imidazole-4-carboxamide (EC 2.1.2.3; AICARTRANSFORM-RXN)
   enzyme: AICAR transformylase, encoded by Cre12.g537581; evidence: computational
5. 5-formamido-1-(5-phospho-D-ribosyl)-imidazole-4-carboxamide <=> IMP + H2O (EC 3.5.4.10; IMPCYCLOHYDROLASE-RXN)
   enzyme: IMP cyclohydrolase, encoded by Cre12.g537581; evidence: computational

Genes (5): Cre12.g503300, Cre03.g202113, Cre13.g565450, Cre13.g565321, Cre12.g537581
